A KEGG organism pathway
Organism: Campylobacter porcelli (Prokaryotes > Bacteria > Campylobacterota > Campylobacter)
Projected from a reference pathway through KEGG orthologs, so not all of it need apply to this organism.

[Reactions]
  Phosphatidylcholine => (9Z,12Z,15Z)-Octadecatrienoic acid. Phosphatidylcholine + H2O <=> 1-Acyl-sn-glycero-3-phosphocholine + (9Z,12Z,15Z)-Octadecatrienoic acid (R07859, EC 3.1.1.4). Catalysed by phospholipase A1/A2: pldA (CSUIS_0098).
  Phosphatidylcholine => (9Z,12Z,15Z)-Octadecatrienoic acid. Phosphatidylcholine + H2O <=> 2-Acyl-sn-glycero-3-phosphocholine + (9Z,12Z,15Z)-Octadecatrienoic acid (R07860, EC 3.1.1.32). Catalysed by phospholipase A1/A2: pldA.

The pathway described above: alpha-Linolenic acid metabolism - Campylobacter porcelli
KEGG pathway camy00592
Class: Metabolism > Lipid metabolism
